Protein homeostasis > protein quality control > mitochondrial Hsp70 chaperone system > chaperone (mtHsc70)
Erigeron canadensis, MapMan bin assignment (PLAZA 5.0)

Identifier: 19.1.3.1
Parent bin: Protein homeostasis > protein quality control > mitochondrial Hsp70 chaperone system

Genes assigned to this bin (3):
- ECA240G2027
- ECA234G0499
- ECA232G2586
